A KEGG organism pathway
Organism: Nisaea acidiphila (Prokaryotes > Bacteria > Alphaproteobacteria > Nisaea)
Derived from the reference map by orthology, which does not show that the pathway is active here.

Reaction sequence 1 (genes listed for only part of it)
(1) Palmitoyl-CoA => trans-Hexadec-2-enoyl-CoA. Palmitoyl-CoA + FAD <=> trans-Hexadec-2-enoyl-CoA + FADH2 (R01279, EC 1.3.8.7). Catalysed by acyl-CoA dehydrogenase: NUH88_04055, NUH88_15640, NUH88_15760, NUH88_22005.
(2) trans-Hexadec-2-enoyl-CoA <=> (S)-3-Hydroxyhexadecanoyl-CoA. (S)-3-Hydroxyhexadecanoyl-CoA <=> trans-Hexadec-2-enoyl-CoA + H2O (R04738, EC 4.2.1.17). Catalysed by enoyl-CoA hydratase: NUH88_02630, NUH88_10390.
(3) (S)-3-Hydroxyhexadecanoyl-CoA <=> 3-Oxopalmitoyl-CoA. Reaction R04737. No gene is listed for this step.
(4) 3-Oxopalmitoyl-CoA <=> Tetradecanoyl-CoA + Acetyl-CoA. Tetradecanoyl-CoA + Acetyl-CoA <=> CoA + 3-Oxopalmitoyl-CoA (R03991, EC 2.3.1.16). Catalysed by acetyl-CoA acyltransferase: NUH88_14095.
(5) Tetradecanoyl-CoA => trans-Tetradec-2-enoyl-CoA. Tetradecanoyl-CoA + FAD <=> trans-Tetradec-2-enoyl-CoA + FADH2 (R03990, EC 1.3.8.7). Catalysed by acyl-CoA dehydrogenase: NUH88_04055, NUH88_15640, NUH88_15760, NUH88_22005.
(6) trans-Tetradec-2-enoyl-CoA <=> (S)-3-Hydroxytetradecanoyl-CoA. (S)-3-Hydroxytetradecanoyl-CoA <=> trans-Tetradec-2-enoyl-CoA + H2O (R04740, EC 4.2.1.17). Catalysed by enoyl-CoA hydratase: NUH88_02630, NUH88_10390.
(7) (S)-3-Hydroxytetradecanoyl-CoA <=> 3-Oxotetradecanoyl-CoA. Reaction R04739. No gene is listed for this step.
(8) 3-Oxotetradecanoyl-CoA <=> Lauroyl-CoA + Acetyl-CoA. Lauroyl-CoA + Acetyl-CoA <=> CoA + 3-Oxotetradecanoyl-CoA (R03858, EC 2.3.1.16). Catalysed by acetyl-CoA acyltransferase: NUH88_14095.
(9) Lauroyl-CoA => 2-trans-Dodecenoyl-CoA. Lauroyl-CoA + FAD <=> 2-trans-Dodecenoyl-CoA + FADH2 (R03857, EC 1.3.8.7). Catalysed by acyl-CoA dehydrogenase: NUH88_04055, NUH88_15640, NUH88_15760, NUH88_22005.
(10) 2-trans-Dodecenoyl-CoA <=> (S)-3-Hydroxydodecanoyl-CoA. (S)-3-Hydroxydodecanoyl-CoA <=> 2-trans-Dodecenoyl-CoA + H2O (R04170, EC 4.2.1.17). Catalysed by enoyl-CoA hydratase: NUH88_02630, NUH88_10390.
(11) (S)-3-Hydroxydodecanoyl-CoA <=> 3-Oxododecanoyl-CoA. Reaction R04741. No gene is listed for this step.
(12) 3-Oxododecanoyl-CoA <=> Decanoyl-CoA + Acetyl-CoA. Decanoyl-CoA + Acetyl-CoA <=> CoA + 3-Oxododecanoyl-CoA (R04742, EC 2.3.1.16). Catalysed by acetyl-CoA acyltransferase: NUH88_14095.
(13) Decanoyl-CoA => trans-Dec-2-enoyl-CoA. Decanoyl-CoA + FAD <=> trans-Dec-2-enoyl-CoA + FADH2 (R04754, EC 1.3.8.7). Catalysed by acyl-CoA dehydrogenase: NUH88_04055, NUH88_15640, NUH88_15760, NUH88_22005.
(14) trans-Dec-2-enoyl-CoA <=> (S)-Hydroxydecanoyl-CoA. (S)-Hydroxydecanoyl-CoA <=> trans-Dec-2-enoyl-CoA + H2O (R04744, EC 4.2.1.17). Catalysed by enoyl-CoA hydratase: NUH88_02630, NUH88_10390.
(15) (S)-Hydroxydecanoyl-CoA <=> 3-Oxodecanoyl-CoA. Reaction R04743. No gene is listed for this step.
(16) 3-Oxodecanoyl-CoA <=> Octanoyl-CoA + Acetyl-CoA. Octanoyl-CoA + Acetyl-CoA <=> CoA + 3-Oxodecanoyl-CoA (R03778, EC 2.3.1.16). Catalysed by acetyl-CoA acyltransferase: NUH88_14095.
(17) Octanoyl-CoA => trans-Oct-2-enoyl-CoA. Octanoyl-CoA + FAD <=> trans-Oct-2-enoyl-CoA + FADH2 (R03777, EC 1.3.8.7). Catalysed by acyl-CoA dehydrogenase: NUH88_04055, NUH88_15640, NUH88_15760, NUH88_22005.
(18) trans-Oct-2-enoyl-CoA <=> (S)-3-Hydroxyoctanoyl-CoA. (S)-3-Hydroxyoctanoyl-CoA <=> trans-Oct-2-enoyl-CoA + H2O (R04746, EC 4.2.1.17). Catalysed by enoyl-CoA hydratase: NUH88_02630, NUH88_10390.
(19) (S)-3-Hydroxyoctanoyl-CoA <=> 3-Oxooctanoyl-CoA. Reaction R04745. No gene is listed for this step.
(20) 3-Oxooctanoyl-CoA <=> Hexanoyl-CoA + Acetyl-CoA. Hexanoyl-CoA + Acetyl-CoA <=> CoA + 3-Oxooctanoyl-CoA (R04747, EC 2.3.1.16). Catalysed by acetyl-CoA acyltransferase: NUH88_14095.
(21) Hexanoyl-CoA => trans-Hex-2-enoyl-CoA. Hexanoyl-CoA + FAD <=> trans-Hex-2-enoyl-CoA + FADH2 (R04751, EC 1.3.8.7). Catalysed by acyl-CoA dehydrogenase: NUH88_04055, NUH88_15640, NUH88_15760, NUH88_22005.
(22) trans-Hex-2-enoyl-CoA <=> (S)-Hydroxyhexanoyl-CoA. (S)-Hydroxyhexanoyl-CoA <=> trans-Hex-2-enoyl-CoA + H2O (R04749, EC 4.2.1.17). Catalysed by enoyl-CoA hydratase: NUH88_02630, NUH88_10390.
(23) (S)-Hydroxyhexanoyl-CoA <=> 3-Oxohexanoyl-CoA. Reaction R04748. No gene is listed for this step.
(24) 3-Oxohexanoyl-CoA <=> Butanoyl-CoA + Acetyl-CoA. Acetyl-CoA + Butanoyl-CoA <=> CoA + 3-Oxohexanoyl-CoA (R01177, EC 2.3.1.16, 2.3.1.9). Catalysed by acetyl-CoA C-acetyltransferase: NUH88_06190, NUH88_09935, NUH88_11930, NUH88_14095.
(25) Butanoyl-CoA => Crotonoyl-CoA. Butanoyl-CoA + FAD <=> FADH2 + Crotonoyl-CoA (R01175, EC 1.3.8.7). Catalysed by acyl-CoA dehydrogenase: NUH88_04055, NUH88_15640, NUH88_15760, NUH88_22005.
(26) Crotonoyl-CoA <=> (S)-3-Hydroxybutanoyl-CoA. (S)-3-Hydroxybutanoyl-CoA <=> Crotonoyl-CoA + H2O (R03026, EC 4.2.1.17). Catalysed by enoyl-CoA hydratase: NUH88_02630, NUH88_10390.
(27) (S)-3-Hydroxybutanoyl-CoA <=> Acetoacetyl-CoA. Reaction R01975. No gene is listed for this step.
(28) Acetoacetyl-CoA <=> Acetyl-CoA. 2 Acetyl-CoA <=> CoA + Acetoacetyl-CoA (R00238, EC 2.3.1.16, 2.3.1.9). Catalysed by acetyl-CoA C-acetyltransferase: NUH88_06190, NUH88_09935, NUH88_11930, NUH88_14095.

Further reactions
  Hexadecanoic acid <=> Palmitoyl-CoA. ATP + Hexadecanoic acid + CoA <=> AMP + Palmitoyl-CoA + Diphosphate (R01280, EC 6.2.1.3). Catalysed by long-chain-fatty-acid---CoA ligase: NUH88_04720, NUH88_20025.
  Glutaryl-CoA => Crotonoyl-CoA. Glutaryl-CoA + FAD <=> FADH2 + Crotonoyl-CoA + CO2 (R02487, EC 1.3.8.6). Catalysed by glutaryl-CoA dehydrogenase: NUH88_00755.
  Primary alcohol <=> Aldehyde. Primary alcohol + NAD+ <=> Aldehyde + NADH + H+ (R00623, EC 1.1.1.1). Catalysed by alcohol dehydrogenase: NUH88_18420; S-(hydroxymethyl)glutathione dehydrogenase / alcohol dehydrogenase: NUH88_08765, NUH88_16080; alcohol dehydrogenase, propanol-preferring: NUH88_09915, NUH88_20725.
  Aldehyde <=> Fatty acid. Aldehyde + NAD+ + H2O <=> Fatty acid + NADH + H+ (R00631, EC 1.2.1.3). Catalysed by aldehyde dehydrogenase (NAD+): NUH88_01635, NUH88_13885, NUH88_21390.
  Oxidized rubredoxin => Reduced rubredoxin. 2 Reduced rubredoxin + NAD+ + H+ <=> 2 Oxidized rubredoxin + NADH (R02000, EC 1.18.1.3). Catalysed by 3-phenylpropionate/trans-cinnamate dioxygenase ferredoxin reductase component: NUH88_02725.

This pathway is Fatty acid degradation - Nisaea acidiphila.
KEGG pathway naci00071
Class: Metabolism > Lipid metabolism

Modules complete in this genome
  beta-Oxidation, acyl-CoA synthesis (M00086)
